Butanoate metabolism in Cupriavidus plantarum

Class: Lipid metabolism. Proteins placed by automatic annotation (unreviewed entries).

Member: hydroxybutyrate-dimer hydrolase (EC 3.1.1.22). Genes: C7419_1011503 (A0A316EZ15)
  (3R)-hydroxybutanoate dimer + H2O = 2 (R)-3-hydroxybutanoate + H(+) [RHEA:10172]
